L-homocysteine biosynthesis in Phaeobacter italicus

Class: Amino-acid biosynthesis. Proteins placed by automatic annotation (unreviewed entries).

Sub-pathway: L-homocysteine from S-adenosyl-L-homocysteine
Step 1 of 1: adenosylhomocysteinase (EC 3.13.2.1). Genes: ahcY (NIT7321_03540, A0A0H5DL20)
  S-adenosyl-L-homocysteine + H2O = L-homocysteine + adenosine [RHEA:21708]
